Carbon fixation pathways in prokaryotes - Sulfurospirillum deleyianum
KEGG pathway sdl00720
Organism: Sulfurospirillum deleyianum (Prokaryotes > Bacteria > Campylobacterota > Sulfurospirillum)
Genes are placed on KEGG's reference pathway by orthology. The organism may not use every step.
Class: Metabolism > Energy metabolism

Carbon fixation is an important pathway for autotrophs living in various environments. Plants and cyanobacteria fix CO2 as organic compounds using solar energy mainly by the reductive pentose phosphate cycle (also called Calvin cycle, Calvin-Benson cycle, or Calvin-Benson-Bassham cycle). There are, at least, five additional carbon fixation pathways known to exist in autotrophic bacteria and archaea, which differ in reducing compounds, energy source, and oxygen sensitivity of enzymes. (i) The reductive citric acid cycle (Arnon-Buchanan cycle) is found in microaerophiles and anaerobes, such as green sulfur bacteria. In one complete turn of this cycle, four molecules of CO2 are fixed by the enzymes that are sensitive to oxygen, resulting in the production of one molecule of oxaloacetate, which is itself an intermediate of the cycle. (ii) The reductive acetyl-CoA pathway (Wood-Ljungdahl pathway) is found in strictly anaerobic bacteria and archaea (Proteobacteria, Planctomycetes, Spirochaetes, and Euryarchaeota), some of which are methane-forming. A bifunctional enzyme, carbon monoxide dehydrogenase/acetyl-CoA synthase, catalyzes the reactions from CO2 to CO and from CO2 to a methyl group, and then to generate acetyl-CoA. (iii) The 3-hydroxypropionate bicycle is found in some green non-sulphur bacteria of the family Chloroflexaceae. In one complete turn of this bicycle, three molecules of bicarbonate are converted into one molecule of pyruvate. In addition, this bicycle provides the secondary benefit of useful intermediates for biosynthesis: acetyl-CoA, glyoxylate, and succinyl-CoA. (iv) The hydroxypropionate-hydroxybutyrate cycle is found in aerobic Crenarchaeota, Acidianus, Metallosphaera, and Sulfolobales. Some of the intermediates and the carboxylation reactions are the same as in the 3-hydroxypropionate bicycle. One complete turn of this cycle generates two molecules of acetyl-CoA, one of which is reutilized in the the cycle and the other is removed for cell material biosynthesis. (v) The dicarboxylate-hydroxybutyrate cycle was named after its intermediates: succinate (a kind of dicarboxylate) and hydroxybutyrate. This cycle has been found only in Ignicoccus hospitals, a strictly anaerobic hyperthermophilic archaea. Recent genome study suggests that this cycle may exist in Desulfurococcales (to which Ignicoccus belongs) and Thermoproteales (a taxon close to the origin of archaea). The first half of the cycle, from acetyl-CoA to succinate-CoA, corresponds to the reductive citric acid cycle and the latter half of the cycle, from succinate-CoA to two molecules of acetyl-CoA, corresponds to the hydroxypropionate-hydroxybutyrate cycle.

Phosphate acetyltransferase-acetate kinase pathway, acetyl-CoA => acetate (module M00579, complete in this genome)
Step 1: Acetyl-CoA <=> Acetyl phosphate. Acetyl-CoA + Orthophosphate <=> CoA + Acetyl phosphate (R00230, EC 2.3.1.8). Catalysed by phosphate acetyltransferase: Sdel_1045.
Step 2: Acetyl phosphate <=> Acetate. ATP + Acetate <=> ADP + Acetyl phosphate (R00315, EC 2.7.2.1). Catalysed by acetate kinase: Sdel_1044.

Reductive citrate cycle (Arnon-Buchanan cycle) (module M00173, partly present)
Step 1: Acetyl-CoA => Pyruvate. 2 Reduced ferredoxin + Acetyl-CoA + CO2 + 2 H+ <=> 2 Oxidized ferredoxin + Pyruvate + CoA (R01196, EC 1.2.7.1, 1.2.7.11). Catalysed by 2-oxoglutarate/2-oxoacid ferredoxin oxidoreductase subunit alpha: Sdel_1083; 2-oxoglutarate/2-oxoacid ferredoxin oxidoreductase subunit beta: Sdel_1082; pyruvate-ferredoxin/flavodoxin oxidoreductase: Sdel_1898. Alternatively: Pyruvate + CoA + Oxidized flavodoxin <=> Acetyl-CoA + CO2 + Reduced flavodoxin (R10866, EC 1.2.8.1). Catalysed by pyruvate-ferredoxin/flavodoxin oxidoreductase: Sdel_1898.
Step 2: Pyruvate => Phosphoenolpyruvate. ATP + Pyruvate + H2O <=> AMP + Phosphoenolpyruvate + Orthophosphate (R00199, EC 2.7.9.2). Catalysed by pyruvate, water dikinase: Sdel_0972.
Step 3: Phosphoenolpyruvate => Oxaloacetate. Reaction R00345. No gene is listed for this step.
  Alternative to steps 2-3: Pyruvate => Oxaloacetate. ATP + Pyruvate + HCO3- <=> ADP + Orthophosphate + Oxaloacetate (R00344, EC 6.4.1.1). Catalysed by pyruvate carboxylase subunit A: Sdel_1847; pyruvate carboxylase subunit B: Sdel_0604.
Step 4: Oxaloacetate => (S)-Malate. (S)-Malate + NAD+ <=> Oxaloacetate + NADH + H+ (R00342, EC 1.1.1.37). Catalysed by malate dehydrogenase: Sdel_1088.
Step 5: (S)-Malate <=> Fumarate. (S)-Malate <=> Fumarate + H2O (R01082, EC 4.2.1.2). Catalysed by fumarate hydratase subunit alpha: Sdel_1275; fumarate hydratase subunit beta: Sdel_1276.
Step 6: Fumarate <=> Succinate. Quinone + Succinate <=> Hydroquinone + Fumarate (R02164, EC 1.3.5.1). Catalysed by succinate dehydrogenase flavoprotein subunit: Sdel_0395; succinate dehydrogenase cytochrome b subunit: Sdel_1184; succinate dehydrogenase iron-sulfur subunit: Sdel_0396; succinate dehydrogenase subunit C: Sdel_0394.
Step 7: Succinate => Succinyl-CoA. ATP + Succinate + CoA <=> ADP + Orthophosphate + Succinyl-CoA (R00405, EC 6.2.1.5). Catalysed by succinyl-CoA synthetase alpha subunit: Sdel_1086; succinyl-CoA synthetase beta subunit: Sdel_1087.
Step 8: Succinyl-CoA => 2-Oxoglutarate. 2 Reduced ferredoxin + Succinyl-CoA + CO2 + 2 H+ <=> 2 Oxidized ferredoxin + 2-Oxoglutarate + CoA (R01197, EC 1.2.7.11, 1.2.7.3). Catalysed by 2-oxoglutarate/2-oxoacid ferredoxin oxidoreductase subunit alpha: Sdel_1083; 2-oxoglutarate/2-oxoacid ferredoxin oxidoreductase subunit beta: Sdel_1082; 2-oxoglutarate ferredoxin oxidoreductase subunit delta: Sdel_1084; 2-oxoglutarate ferredoxin oxidoreductase subunit gamma: Sdel_1081.
Step 9: 2-Oxoglutarate => Isocitrate. Isocitrate + NADP+ <=> 2-Oxoglutarate + CO2 + NADPH + H+ (R00267, EC 1.1.1.42). Catalysed by isocitrate dehydrogenase: Sdel_1089.
Step 10: Isocitrate => cis-Aconitate. Isocitrate <=> cis-Aconitate + H2O (R01900, EC 4.2.1.3). Catalysed by aconitate hydratase 2 / 2-methylisocitrate dehydratase: Sdel_0970.
Step 11: cis-Aconitate => Citrate. Citrate <=> cis-Aconitate + H2O (R01325, EC 4.2.1.3). Catalysed by aconitate hydratase 2 / 2-methylisocitrate dehydratase: Sdel_0970.
Step 12: Citrate => (3S)-Citryl-CoA. Reaction R01322. No gene is listed for this step.
Step 13: (3S)-Citryl-CoA => Oxaloacetate + Acetyl-CoA. Reaction R00354. No gene is listed for this step.

Further reactions
  Acetyl-CoA => Malonyl-CoA. ATP + Acetyl-CoA + HCO3- <=> ADP + Orthophosphate + Malonyl-CoA (R00742, EC 6.4.1.2). Catalysed by acetyl-CoA carboxylase, biotin carboxylase subunit: Sdel_2198; acetyl-CoA carboxylase carboxyl transferase subunit alpha: Sdel_1834; acetyl-CoA carboxylase carboxyl transferase subunit beta: Sdel_0532; acetyl-CoA carboxylase biotin carboxyl carrier protein: Sdel_2199.
  CO2 => Formate. CO2 + Hydrogen <=> Formate (R12754, EC 1.17.98.5). Catalysed by formate dehydrogenase (hydrogenase) / hydrogen-dependent carbon dioxide reductase: Sdel_2075.
  10-Formyltetrahydrofolate => 5,10-Methenyltetrahydrofolate. 5,10-Methenyltetrahydrofolate + H2O <=> 10-Formyltetrahydrofolate + H+ (R01655, EC 3.5.4.9). Catalysed by methylenetetrahydrofolate dehydrogenase (NADP+) / methenyltetrahydrofolate cyclohydrolase: Sdel_0845.
  5,10-Methenyltetrahydrofolate => 5,10-Methylenetetrahydrofolate. 5,10-Methylenetetrahydrofolate + NADP+ <=> 5,10-Methenyltetrahydrofolate + NADPH (R01220, EC 1.5.1.5). Catalysed by methylenetetrahydrofolate dehydrogenase (NADP+) / methenyltetrahydrofolate cyclohydrolase: Sdel_0845.
  Acetate => Acetyl-CoA. ATP + Acetate + CoA <=> AMP + Diphosphate + Acetyl-CoA (R00235, EC 6.2.1.1). Catalysed by acetyl-CoA synthetase: Sdel_1576.

Compounds on the reference map, across all species
CO2; Pyruvate; Acetyl-CoA; 2-Oxoglutarate; Acetate; Oxaloacetate; Succinate; Glyoxylate; Formate; Phosphoenolpyruvate; Malonyl-CoA; Succinyl-CoA; Propanoyl-CoA; Tetrahydrofolate; Fumarate; 5,10-Methylenetetrahydrofolate; (S)-Malate; Citrate; 3-Oxopropanoate; Acetyl phosphate; Succinate semialdehyde; 10-Formyltetrahydrofolate; CO; HCO3-; Isocitrate; Acetoacetyl-CoA; cis-Aconitate; 5-Methyltetrahydrofolate; 5,10-Methenyltetrahydrofolate; (3S)-Citryl-CoA; (S)-Methylmalonyl-CoA; Crotonoyl-CoA; Propenoyl-CoA; 4-Hydroxybutanoic acid; (3S)-Citramalyl-CoA; 3-Hydroxypropanoate; (S)-3-Hydroxybutanoyl-CoA; (R)-Methylmalonyl-CoA; L-Malyl-CoA; 3-Hydroxypropionyl-CoA; L-erythro-3-Methylmalyl-CoA; 2-Methylfumaryl-CoA; 4-Hydroxybutyryl-CoA; 3-Methylfumaryl-CoA

Modules complete in this genome
  Phosphate acetyltransferase-acetate kinase pathway, acetyl-CoA => acetate (M00579)

Related pathways
  Carbon fixation by Calvin cycle
